Fatty Acid Metabolism in Alkalispirochaeta americana ASpG1
Subsystem of EMBL GEMs Alkalispirochaeta americana ASpG1, a genome-scale metabolic model of Alkalispirochaeta americana ASpG1. It holds 3 reactions.
The model file names no subsystems; reactions are grouped by the subsystem or pathway that their identifiers have in BiGG, VMH, KEGG or MetaCyc, so a group may be only a fragment of its pathway.

1. FAO10
   ATP + 9 CoA + 7 FAD + 8 H2O + 8 NAD+ + Octadecenoate (n-C18:1) => 9 Acetyl-CoA + AMP + 7 FADH2 + 8 H+ + 8 NADH + Diphosphate  (cytosol)

2. Fatty acid oxidation (n-C16:0)
   ATP + 8 CoA + 7 FAD + 7 H2O + Hexadecanoate (n-C16:0) + 7 NAD+ => 8 Acetyl-CoA + AMP + 7 FADH2 + 7 H+ + 7 NADH + Diphosphate  (cytosol)

3. Fatty acid synthase  n C120, EC 2.3.1.85
   Decanoate (n-C10:0) + 3 H+ + Malonyl-CoA + 2 NADPH => CO2 + CoA + Dodecanoate (n-C12:0) + H2O + 2 NADP+  (cytosol)